# Solute transport > carrier-mediated transport > DMT superfamily

Organism: Anthoceros agrestis
Source: MapMan bin assignment (PLAZA 5.0)

Solute transport > carrier-mediated transport > DMT superfamily > NST-TPT group (27):
- AagrBONN_evm.TU.Sc2ySwM_117.2368
- AagrBONN_evm.TU.Sc2ySwM_117.2949
- AagrBONN_evm.TU.Sc2ySwM_117.3229
- AagrBONN_evm.TU.Sc2ySwM_117.4054
- AagrBONN_evm.TU.Sc2ySwM_117.461
- AagrBONN_evm.TU.Sc2ySwM_117.860
- AagrBONN_evm.TU.Sc2ySwM_228.106
- AagrBONN_evm.TU.Sc2ySwM_228.1206
- AagrBONN_evm.TU.Sc2ySwM_228.137
- AagrBONN_evm.TU.Sc2ySwM_228.2168
- AagrBONN_evm.TU.Sc2ySwM_228.2665
- AagrBONN_evm.TU.Sc2ySwM_228.3549
- AagrBONN_evm.TU.Sc2ySwM_228.4041
- AagrBONN_evm.TU.Sc2ySwM_228.4348
- AagrBONN_evm.TU.Sc2ySwM_228.5770
- AagrBONN_evm.TU.Sc2ySwM_340.66
- AagrBONN_evm.TU.Sc2ySwM_340.922
- AagrBONN_evm.TU.Sc2ySwM_344.2498
- AagrBONN_evm.TU.Sc2ySwM_344.2609
- AagrBONN_evm.TU.Sc2ySwM_344.2787
- AagrBONN_evm.TU.Sc2ySwM_344.3935
- AagrBONN_evm.TU.Sc2ySwM_344.665
- AagrBONN_evm.TU.Sc2ySwM_362.1804
- AagrBONN_evm.TU.Sc2ySwM_362.2650
- AagrBONN_evm.TU.Sc2ySwM_362.442
- AagrBONN_evm.TU.Sc2ySwM_368.1241
- AagrBONN_evm.TU.Sc2ySwM_368.2071

Solute transport > carrier-mediated transport > DMT superfamily > nucleobase cation transporter (UPS) (2):
AagrBONN_evm.TU.Sc2ySwM_344.5130, AagrBONN_evm.TU.Sc2ySwM_344.5498

Solute transport > carrier-mediated transport > DMT superfamily > glutathione transporter (CLT) (1):
- AagrBONN_evm.TU.Sc2ySwM_368.1490

Solute transport > carrier-mediated transport > DMT superfamily > solute transporter (NIPA) (1):
- AagrBONN_evm.TU.Sc2ySwM_117.2741

Solute transport > carrier-mediated transport > DMT superfamily > solute transporter (UmamiT) (16):
AagrBONN_evm.TU.Sc2ySwM_117.2981, AagrBONN_evm.TU.Sc2ySwM_117.3545, AagrBONN_evm.TU.Sc2ySwM_117.3553, AagrBONN_evm.TU.Sc2ySwM_117.3557, AagrBONN_evm.TU.Sc2ySwM_228.1580, AagrBONN_evm.TU.Sc2ySwM_27.8, AagrBONN_evm.TU.Sc2ySwM_344.3447, AagrBONN_evm.TU.Sc2ySwM_344.4173, AagrBONN_evm.TU.Sc2ySwM_344.4863, AagrBONN_evm.TU.Sc2ySwM_368.1697, AagrBONN_evm.TU.Sc2ySwM_368.1984, AagrBONN_evm.TU.Sc2ySwM_368.2243, AagrBONN_evm.TU.Sc2ySwM_368.2244, AagrBONN_evm.TU.Sc2ySwM_368.2245, AagrBONN_evm.TU.Sc2ySwM_368.2254, AagrBONN_evm.TU.Sc2ySwM_368.2256

Solute transport > carrier-mediated transport > DMT superfamily > organic cation transporter (PUP) (1):
- AagrBONN_evm.TU.Sc2ySwM_362.2715

Solute transport > carrier-mediated transport > DMT superfamily > solute transporter (TPPT) (3):
AagrBONN_evm.TU.Sc2ySwM_228.5485 AagrBONN_evm.TU.Sc2ySwM_340.218 AagrBONN_evm.TU.Sc2ySwM_228.2693

Identifier: 24.2.1
Parent bin: Solute transport > carrier-mediated transport
Child terms with annotated genes: Solute transport > carrier-mediated transport > DMT superfamily > NST-TPT group (27); Solute transport > carrier-mediated transport > DMT superfamily > nucleobase cation transporter (UPS) (2); Solute transport > carrier-mediated transport > DMT superfamily > glutathione transporter (CLT) (1); Solute transport > carrier-mediated transport > DMT superfamily > solute transporter (NIPA) (1); Solute transport > carrier-mediated transport > DMT superfamily > solute transporter (UmamiT) (16); Solute transport > carrier-mediated transport > DMT superfamily > organic cation transporter (PUP) (1); Solute transport > carrier-mediated transport > DMT superfamily > solute transporter (TPPT) (3)
